Other Amino Acid Metabolism in Nereida ignava CECT 5292
Subsystem of EMBL GEMs Nereida ignava CECT 5292, a genome-scale metabolic model of Nereida ignava CECT 5292. It holds 3 reactions and 3 genes.
The model file names no subsystems; reactions are grouped by the subsystem or pathway that their identifiers have in BiGG, VMH, KEGG or MetaCyc, so a group may be only a fragment of its pathway.

1. Choline dehydrogenase (CHOLD), EC 1.1.1.1
   Choline + NAD+ -> Betaine aldehyde + H+ + NADH  (cytosol)
   Genes: WP_048598928.1 or WP_048599585.1

2. D amino acid oxidase (DALAOX), EC 1.4.3.3
   D-Alanine + H2O + O2 -> Hydrogen peroxide + Ammonium + Pyruvate  (cytosol)
   Genes: WP_048599695.1

3. G glutamyltransferase (GTMLT), EC 2.3.2.2
   L-Alanine + Reduced glutathione -> Cys-Gly + 5 L Glutamyl L alanine  (cytosol)